Solute transport > carrier-mediated transport > MFS superfamily > DHA-1 family > phosphate transporter (PHT5)
Pisum sativum, MapMan bin assignment (PLAZA 5.0)

Identifier: 24.2.2.2.3
Parent bin: Solute transport > carrier-mediated transport > MFS superfamily > DHA-1 family

Genes assigned to this bin (6):
Psat6g195520, Psat3g112280, Psat1g107920, Psat1g107640, Psat1g107960, Psat6g195480
